Pathway: Aminoacyl-tRNA biosynthesis - Musca domestica (house fly)
KEGG pathway mde00970
Organism: Musca domestica (house fly) (Eukaryotes > Animals > Insects > Diptera)
The steps and any description are KEGG's general ones. This genome's genes are matched to them by orthology.
Class: Genetic Information Processing > Translation

## Reactions
L-Tyrosine => L-Tyrosyl-tRNA(Tyr). ATP + L-Tyrosine + tRNA(Tyr) <=> AMP + Diphosphate + L-Tyrosyl-tRNA(Tyr) (R02918, EC 6.1.1.1). Catalysed by tyrosyl-tRNA synthetase: TyrRS (101891728), TyrRS-m (101898237).
L-Alanine => L-Alanyl-tRNA. ATP + L-Alanine + tRNA(Ala) <=> AMP + Diphosphate + L-Alanyl-tRNA (R03038, EC 6.1.1.7). Catalysed by alanyl-tRNA synthetase: 101891897, 101900297, 131803944, 131806648.
L-Arginine => L-Arginyl-tRNA(Arg). ATP + L-Arginine + tRNA(Arg) <=> AMP + Diphosphate + L-Arginyl-tRNA(Arg) (R03646, EC 6.1.1.19). Catalysed by arginyl-tRNA synthetase: 101894656, ArgRS (101901280), ArgRS-m (131800402).
L-Asparagine => L-Asparaginyl-tRNA(Asn). ATP + L-Asparagine + tRNA(Asn) <=> AMP + Diphosphate + L-Asparaginyl-tRNA(Asn) (R03648, EC 6.1.1.22). Catalysed by asparaginyl-tRNA synthetase: AsnRS-m (101894153), AsnRS (101899056).
L-Asparaginyl-tRNA(Asn) => L-Aspartyl-tRNA(Asn). L-Asparaginyl-tRNA(Asn) + L-Glutamate + Orthophosphate + ADP <=> L-Aspartyl-tRNA(Asn) + L-Glutamine + ATP + H2O (R04212, EC 6.3.5.6). Catalysed by aspartyl-tRNA(Asn)/glutamyl-tRNA(Gln) amidotransferase subunit A: 101894462, 131803746; aspartyl-tRNA(Asn)/glutamyl-tRNA(Gln) amidotransferase subunit B: 101896243, 131803733; aspartyl-tRNA(Asn)/glutamyl-tRNA(Gln) amidotransferase subunit C: GatC (101899551).
L-Cysteine => L-Cysteinyl-tRNA(Cys). ATP + L-Cysteine + tRNA(Cys) <=> AMP + Diphosphate + L-Cysteinyl-tRNA(Cys) (R03650, EC 6.1.1.16). Catalysed by cysteinyl-tRNA synthetase: 101894198, 131802947.
L-Glutamine => Glutaminyl-tRNA. ATP + L-Glutamine + tRNA(Gln) <=> AMP + Diphosphate + Glutaminyl-tRNA (R03652, EC 6.1.1.18). Catalysed by glutaminyl-tRNA synthetase: GlnRS (101898082).
Glutaminyl-tRNA => L-Glutamyl-tRNA(Gln). Glutaminyl-tRNA + L-Glutamate + Orthophosphate + ADP <=> L-Glutamyl-tRNA(Gln) + L-Glutamine + ATP + H2O (R03905, EC 6.3.5.7). Catalysed by aspartyl-tRNA(Asn)/glutamyl-tRNA(Gln) amidotransferase subunit A: 101894462, 131803746; aspartyl-tRNA(Asn)/glutamyl-tRNA(Gln) amidotransferase subunit B: 101896243, 131803733; aspartyl-tRNA(Asn)/glutamyl-tRNA(Gln) amidotransferase subunit C: GatC.
Glycine => Glycyl-tRNA(Gly). ATP + Glycine + tRNA(Gly) <=> AMP + Diphosphate + Glycyl-tRNA(Gly) (R03654, EC 6.1.1.14). Catalysed by glycyl-tRNA synthetase: 101892469, 101896967.
L-Histidine => L-Histidyl-tRNA(His). ATP + L-Histidine + tRNA(His) <=> AMP + Diphosphate + L-Histidyl-tRNA(His) (R03655, EC 6.1.1.21). Catalysed by histidyl-tRNA synthetase: HisRS (101894418).
L-Isoleucine => L-Isoleucyl-tRNA(Ile). ATP + L-Isoleucine + tRNA(Ile) <=> AMP + Diphosphate + L-Isoleucyl-tRNA(Ile) (R03656, EC 6.1.1.5). Catalysed by isoleucyl-tRNA synthetase: IleRS-m (101888525), IleRS (101891755).
L-Leucine => L-Leucyl-tRNA. ATP + L-Leucine + tRNA(Leu) <=> AMP + Diphosphate + L-Leucyl-tRNA (R03657, EC 6.1.1.4). Catalysed by leucyl-tRNA synthetase: LeuRS-m (101887502), LeuRS (101896266).
L-Lysine => L-Lysyl-tRNA. ATP + L-Lysine + tRNA(Lys) <=> AMP + Diphosphate + L-Lysyl-tRNA (R03658, EC 6.1.1.6). Catalysed by lysyl-tRNA synthetase, class II: LysRS (101887280).
L-Methionine => L-Methionyl-tRNA. ATP + L-Methionine + tRNA(Met) <=> AMP + Diphosphate + L-Methionyl-tRNA (R03659, EC 6.1.1.10). Catalysed by methionyl-tRNA synthetase: MetRS-m (101897481), 101900665, 131803994.
L-Methionyl-tRNA + 10-Formyltetrahydrofolate <=> Tetrahydrofolate + N-Formylmethionyl-tRNA (R03940, EC 2.1.2.9). Catalysed by methionyl-tRNA formyltransferase: 101889614.
L-Phenylalanine => L-Phenylalanyl-tRNA(Phe). ATP + L-Phenylalanine + tRNA(Phe) <=> AMP + Diphosphate + L-Phenylalanyl-tRNA(Phe) (R03660, EC 6.1.1.20). Catalysed by phenylalanyl-tRNA synthetase alpha chain: alpha-PheRS (101889932), 101891247, 101897769, 131802979; phenylalanyl-tRNA synthetase beta chain: beta-PheRS (101887457).
L-Proline => L-Prolyl-tRNA(Pro). ATP + L-Proline + tRNA(Pro) <=> AMP + Diphosphate + L-Prolyl-tRNA(Pro) (R03661, EC 6.1.1.15). Catalysed by prolyl-tRNA synthetase: ProRS-m (101900442); bifunctional glutamyl/prolyl-tRNA synthetase: GluProRS (101893755).
L-Serine => L-Seryl-tRNA(Ser). ATP + L-Serine + tRNA(Ser) <=> AMP + Diphosphate + L-Seryl-tRNA(Ser) (R03662, EC 6.1.1.11). Catalysed by seryl-tRNA synthetase: 101891437, 101896902, 101900229, 131800904, 131803766, 131804699.
L-Threonine => L-Threonyl-tRNA(Thr). ATP + L-Threonine + tRNA(Thr) <=> AMP + Diphosphate + L-Threonyl-tRNA(Thr) (R03663, EC 6.1.1.3). Catalysed by threonyl-tRNA synthetase: ThrRS (101892549).
L-Tryptophan => L-Tryptophanyl-tRNA(Trp). ATP + L-Tryptophan + tRNA(Trp) <=> AMP + Diphosphate + L-Tryptophanyl-tRNA(Trp) (R03664, EC 6.1.1.2). Catalysed by tryptophanyl-tRNA synthetase: 101894522, 101894787, 101894960, 109612900, 131800329, 131804208.
L-Valine => L-Valyl-tRNA(Val). ATP + L-Valine + tRNA(Val) <=> AMP + Diphosphate + L-Valyl-tRNA(Val) (R03665, EC 6.1.1.9). Catalysed by valyl-tRNA synthetase: ValRS-m (101888033), ValRS (101896908).
L-Aspartate => L-Aspartyl-tRNA(Asp). tRNA(Asp) + L-Aspartate + ATP <=> L-Aspartyl-tRNA(Asp) + Diphosphate + AMP (R05577, EC 6.1.1.12). Catalysed by aspartyl-tRNA synthetase: AspRS-m (101894521); aspartyl-tRNA synthetase: AspRS (101893490).
L-Glutamate => L-Glutamyl-tRNA(Glu). tRNA(Glu) + L-Glutamate + ATP <=> L-Glutamyl-tRNA(Glu) + Diphosphate + AMP (R05578, EC 6.1.1.17). Catalysed by glutamyl-tRNA synthetase: GluRS-m (101892933); bifunctional glutamyl/prolyl-tRNA synthetase: GluProRS.
L-Serine => L-Seryl-tRNA(Sec). ATP + L-Serine + tRNA(Sec) <=> AMP + Diphosphate + L-Seryl-tRNA(Sec) (R08218, EC 6.1.1.11). Catalysed by seryl-tRNA synthetase: 101891437, 101896902, 101900229, 131800904, 131803766, 131804699.
L-Seryl-tRNA(Sec) => O-Phosphoseryl-tRNA(Sec). L-Seryl-tRNA(Sec) + ATP <=> O-Phosphoseryl-tRNA(Sec) + ADP (R08223, EC 2.7.1.164). Catalysed by O-phosphoseryl-tRNA(Sec) kinase: Pstk (101887591).
O-Phosphoseryl-tRNA(Sec) => L-Selenocysteinyl-tRNA(Sec). O-Phosphoseryl-tRNA(Sec) + Selenophosphoric acid + H2O <=> L-Selenocysteinyl-tRNA(Sec) + 2 Orthophosphate (R08224, EC 2.9.1.2). Catalysed by O-phospho-L-seryl-tRNASec:L-selenocysteinyl-tRNA synthase: 101888931.

## Other genes on the map
tRNA-Ala: tRNA-Ala [K14218]
tRNA-Arg: tRNA-Arg [K14219]
tRNA-Asn: tRNA-Asn [K14220]
tRNA-Asp: tRNA-Asp [K14221]
tRNA-Cys: tRNA-Cys [K14222]
tRNA-Gln: tRNA-Gln [K14223]
tRNA-Glu: tRNA-Glu [K14224]
tRNA-Gly: tRNA-Gly [K14225]
tRNA-His: tRNA-His [K14226]
tRNA-Ile: tRNA-Ile [K14227]
tRNA-Leu-1: tRNA-Leu [K14228]
tRNA-Leu-2: tRNA-Leu [K14228]
tRNA-Lys: tRNA-Lys [K14229]
tRNA-Met: tRNA-Met [K14230]
tRNA-Phe: tRNA-Phe [K14231]
tRNA-Pro: tRNA-Pro [K14232]
tRNA-Ser-1: tRNA-Ser [K14233]
tRNA-Ser-2: tRNA-Ser [K14233]
tRNA-Thr: tRNA-Thr [K14234]
tRNA-Trp: tRNA-Trp [K14235]
tRNA-Tyr: tRNA-Tyr [K14236]
tRNA-Val: tRNA-Val [K14237]
